A KEGG organism pathway
Organism: Muribaculum intestinale (Prokaryotes > Bacteria > Bacteroidota > Muribaculum)
The steps and any description are KEGG's general ones. This genome's genes are matched to them by orthology.

[Reaction sequence 1 (genes listed for only part of it)]
Step 1: 2-Oxoglutarate + Enzyme N6-(lipoyl)lysine => [Dihydrolipoyllysine-residue succinyltransferase] S-succinyldihydrolipoyllysine. Reaction R00621 then R03316 or R01700. No gene is listed for this step.
Step 2: [Dihydrolipoyllysine-residue succinyltransferase] S-succinyldihydrolipoyllysine <=> Succinyl-CoA + Enzyme N6-(dihydrolipoyl)lysine. Reaction R02570. No gene is listed for this step.
Step 3: Enzyme N6-(dihydrolipoyl)lysine <=> Enzyme N6-(lipoyl)lysine. Enzyme N6-(dihydrolipoyl)lysine + NAD+ <=> Enzyme N6-(lipoyl)lysine + NADH + H+ (R07618, EC 1.8.1.4). Catalysed by dihydrolipoyl dehydrogenase: A4V02_05870.
- Alternative to steps 1-2: 2-Oxoglutarate <=> Succinyl-CoA. 2 Reduced ferredoxin + Succinyl-CoA + CO2 + 2 H+ <=> 2 Oxidized ferredoxin + 2-Oxoglutarate + CoA (R01197, EC 1.2.7.11, 1.2.7.3). Catalysed by 2-oxoglutarate/2-oxoacid ferredoxin oxidoreductase subunit alpha: A4V02_02515, A4V02_04890; 2-oxoglutarate/2-oxoacid ferredoxin oxidoreductase subunit beta: A4V02_02510, A4V02_04895; 2-oxoglutarate ferredoxin oxidoreductase subunit delta: A4V02_02520; 2-oxoglutarate ferredoxin oxidoreductase subunit gamma: A4V02_02505.
Step 4: Succinyl-CoA <=> Succinate. Reaction R00405 or R00432 or R00727 or R10343. No gene is listed for this step.
Step 5: Succinate <=> Fumarate. Quinone + Succinate <=> Hydroquinone + Fumarate (R02164, EC 1.3.5.1). Catalysed by succinate dehydrogenase flavoprotein subunit: sdhA (A4V02_00685); succinate dehydrogenase iron-sulfur subunit: A4V02_00690; succinate dehydrogenase cytochrome b subunit: A4V02_00680.
Step 6: Fumarate <=> (S)-Malate. (S)-Malate <=> Fumarate + H2O (R01082, EC 4.2.1.2). Catalysed by fumarate hydratase, class I: A4V02_10360.
Step 7: (S)-Malate <=> Oxaloacetate. (S)-Malate + NAD+ <=> Oxaloacetate + NADH + H+ (R00342, EC 1.1.1.37). Catalysed by malate dehydrogenase: A4V02_05220, A4V02_09630.

[Further reactions]
- Pyruvate <=> Acetyl-CoA. 2 Reduced ferredoxin + Acetyl-CoA + CO2 + 2 H+ <=> 2 Oxidized ferredoxin + Pyruvate + CoA (R01196, EC 1.2.7.1, 1.2.7.11). Catalysed by 2-oxoglutarate/2-oxoacid ferredoxin oxidoreductase subunit alpha: A4V02_02515, A4V02_04890; 2-oxoglutarate/2-oxoacid ferredoxin oxidoreductase subunit beta: A4V02_02510, A4V02_04895; pyruvate-ferredoxin/flavodoxin oxidoreductase: A4V02_00355.
- Oxaloacetate => Phosphoenolpyruvate. ATP + Oxaloacetate <=> ADP + Phosphoenolpyruvate + CO2 (R00341, EC 4.1.1.49). Catalysed by phosphoenolpyruvate carboxykinase (ATP): A4V02_12965.
- Pyruvate => Oxaloacetate. ATP + Pyruvate + HCO3- <=> ADP + Orthophosphate + Oxaloacetate (R00344, EC 6.4.1.1). Catalysed by pyruvate carboxylase subunit B: A4V02_02355.

The pathway described above: Citrate cycle (TCA cycle) - Muribaculum intestinale
KEGG pathway pary00020
Class: Metabolism > Carbohydrate metabolism

[Modules complete in this genome]
- Gluconeogenesis, oxaloacetate => fructose-6P (M00003)
- Pyruvate oxidation, pyruvate => acetyl-CoA (M00307)
